Organism: Medicago truncatula
Source: MapMan bin assignment (PLAZA 5.0)

Auxiliary factor (1):
Medtr7g056153

MCM8-9 auxiliary complex (2):
Medtr2g009190, Medtr7g100680

CDC45-recruitment factor (1):
Medtr3g117880

Replicated checkpoint protein (1):
Medtr1g087290

GINS fork maintenance complex (5):
Medtr3g070470, Medtr2g044210, Medtr3g005080, Medtr7g029455, Medtr1g052500

MapMan bin: Cell cycle organisation > DNA replication > initiation
Identifier: 13.2.2
Parent bin: Cell cycle organisation > DNA replication
Child terms with annotated genes: Cell cycle organisation > DNA replication > initiation > auxiliary factor (CDC45) (1); Cell cycle organisation > DNA replication > initiation > MCM8-9 auxiliary complex (2); Cell cycle organisation > DNA replication > initiation > CDC45-recruitment factor (MCM10) (1); Cell cycle organisation > DNA replication > initiation > replicated DNA checkpoint protein (TopBP1) (1); Cell cycle organisation > DNA replication > initiation > GINS DNA replication fork maintenance complex (5)
